Organism: Marinobacter santoriniensis NKSG1. Proteins placed by automatic annotation (unreviewed entries).

Sub-pathway: dUMP from dCTP (dUTP route)
Step 1 of 2: dCTP deaminase (EC 3.5.4.13). Genes: dcd (MSNKSG1_04096, M7CTP6)
  dCTP + H2O + H(+) = dUTP + NH4(+) [RHEA:22680]
Step 2 of 2: dUTP diphosphatase (EC 3.6.1.23). Genes: dut (MSNKSG1_12687, M7DBT1)
  dUTP + H2O = dUMP + diphosphate + H(+) [RHEA:10248]

Pathway: dUMP biosynthesis (pyrimidine metabolism) in Marinobacter santoriniensis NKSG1.
